Organism: Anaerobiospirillum thomasii. Proteins placed by automatic annotation (unreviewed entries).

Sub-pathway: UDP-alpha-D-glucuronate from UDP-alpha-D-glucose
Step 1 of 1: UDP-glucose 6-dehydrogenase (EC 1.1.1.22). Genes: tuaD (NCTC13093_02291, A0A2X0WKA5)
  UDP-alpha-D-glucose + 2 NAD(+) + H2O = UDP-alpha-D-glucuronate + 2 NADH + 3 H(+) [RHEA:23596]

Pathway: UDP-alpha-D-glucuronate biosynthesis (nucleotide-sugar biosynthesis) in Anaerobiospirillum thomasii.
